A KEGG organism pathway
Organism: Staphylococcus condimenti (Prokaryotes > Bacteria > Bacilli > Staphylococcus)
Projected from a reference pathway through KEGG orthologs, so not all of it need apply to this organism.

Genes:
A4G25_01230: protein translocase subunit SecDF [K12257]
A4G25_06710: preprotein translocase subunit SecE [K03073]
A4G25_05515: preprotein translocase subunit SecG [K03075]
A4G25_11545: preprotein translocase subunit SecY [K03076]
secY (A4G25_09175): accessory Sec system protein translocase subunit SecY2 [K03076]
A4G25_01225: preprotein translocase subunit YajC [K03210]
A4G25_12210: hypothetical protein [K03217]
A4G25_08930: hypothetical protein [K03217]
A4G25_09195: accessory Sec system translocase SecA2 [K03070; EC 7.4.2.8]
A4G25_05665: preprotein translocase subunit SecA [K03070; EC 7.4.2.8]
A4G25_03095: signal recognition particle-docking protein FtsY [K03110]
A4G25_03085: signal recognition particle protein [K03106; EC 3.6.5.4]
A4G25_09125: preprotein translocase subunit TatA [K03116]
A4G25_09120: preprotein translocase subunit TatB [K03118]

Compounds on the reference map, across all species:
ATP

The pathway described above: Bacterial secretion system - Staphylococcus condimenti
KEGG pathway scv03070
Class: Environmental Information Processing > Membrane transport

Gram-negative bacteria secrete a wide range of proteins whose functions include biogenesis of organelles, such as pilli and flagella, nutrient acquisition, virulence, and efflux of drugs and other toxins. Six distinct secretion systems have been shown to mediate protein export through the inner and outer membranes of Gram-negative bacteria. These pathways are highly conserved throughout the Gram-negative bacterial species. In Gram-positive bacteria, secreted proteins are commonly translocated across the single membrane by the Sec pathway or the two-arginine (Tat) pathway.
